Organism: Zea mays
Source: MapMan bin assignment (MapMan store resource 537)

Dihydrouridine synthase (4):
LOC100274382, LOC100279244, LOC100193915, LOC100273106

Amino-3-propylcarboxyuridine synthase (4):
LOC100280375, LOC100284863, Zm00001d009089, Zm00001d030281

MapMan bin: RNA processing > RNA modification > tRNA maturation > tRNA uridylation
Identifier: 16.2.4.9
Parent bin: RNA processing > RNA modification > tRNA maturation
Child terms with annotated genes: RNA processing > RNA modification > tRNA maturation > tRNA uridylation > tRNA dihydrouridine synthase (4); RNA processing > RNA modification > tRNA maturation > tRNA uridylation > tRNA amino-3-propylcarboxyuridine synthase (DTWD2) (4)
